A KEGG organism pathway
Organism: Calliphora vicina (urban bluebottle blowfly) (Eukaryotes > Animals > Insects > Diptera)
Projected from a reference pathway through KEGG orthologs, so not all of it need apply to this organism.
Only part of this genome's gene assignments is listed here.

Reactions
* Nicotinate D-ribonucleotide <=> Deamino-NAD+. ATP + Nicotinate D-ribonucleotide <=> Diphosphate + Deamino-NAD+ (R03005, EC 2.7.7.1, 2.7.7.18). Catalysed by nicotinamide mononucleotide adenylyltransferase: Nmnat (135963725).
* Deamino-NAD+ => NAD+. ATP + Deamino-NAD+ + L-Glutamine + H2O <=> AMP + Diphosphate + NAD+ + L-Glutamate (R00257, EC 6.3.5.1). Catalysed by NAD+ synthase (glutamine-hydrolysing): Nadsyn (135959178).
* Nicotinate D-ribonucleotide <=> Nicotinate. Nicotinate D-ribonucleotide + Diphosphate + ADP + Orthophosphate <=> Nicotinate + 5-Phospho-alpha-D-ribose 1-diphosphate + ATP + H2O + H+ (R01724, EC 6.3.4.21). Catalysed by nicotinate phosphoribosyltransferase: Naprt (135951227).
* Nicotinate D-ribonucleotide => Nicotinate D-ribonucleoside. Nicotinate D-ribonucleotide + H2O <=> Nicotinate D-ribonucleoside + Orthophosphate (R03346, EC 3.1.3.5). Catalysed by 5'-nucleotidase: Nt5b (135956257), 135961872; 5'-nucleotidase: 135960241.
* Nicotinate D-ribonucleoside <=> Nicotinate. Nicotinate D-ribonucleoside + Orthophosphate <=> Nicotinate + alpha-D-Ribose 1-phosphate + H+ (R02295, EC 2.4.2.1). Catalysed by purine-nucleoside phosphorylase: 135953400.
* NAD+ => Nicotinamide. NAD+ + H2O <=> Nicotinamide + ADP-ribose (R00102, EC 3.2.2.6). Catalysed by NAD(+) hydrolase SARM1: Sarm (135953191).
* Nicotinamide D-ribonucleotide <=> NAD+. ATP + Nicotinamide D-ribonucleotide <=> Diphosphate + NAD+ (R00137, EC 2.7.7.1, 2.7.7.18). Catalysed by nicotinamide mononucleotide adenylyltransferase: Nmnat.
* NAD+ => NADP+. ATP + NAD+ <=> ADP + NADP+ (R00104, EC 2.7.1.23). Catalysed by NAD+ kinase: Nadk1b (135959890), Nadk2 (135960320).
* NAD+ => Nicotinamide. NAD+ + Histone N6-acetyl-L-lysine + H2O <=> Nicotinamide + Histone-L-lysine + O-Acetyl-ADP-ribose + H+ (R10633, EC 2.3.1.286). Catalysed by NAD-dependent protein deacetylase sirtuin 1: Sirt1 (135950106); NAD-dependent protein deacetylase sirtuin 2: Sirt2 (135955869); NAD-dependent protein deacetylase/lipoamidase sirtuin 4: Sirt4 (135956939); NAD-dependent protein deacetylase sirtuin 6: Sirt6 (135957769).
* NAD+ => Nicotinamide. NAD+ + Protein N6-acetyl-L-lysine + H2O <=> Nicotinamide + Protein lysine + O-Acetyl-ADP-ribose + H+ (R10634, EC 2.3.1.286). Catalysed by NAD-dependent protein deacetylase sirtuin 1: Sirt1; NAD-dependent protein deacetylase sirtuin 2: Sirt2; NAD-dependent protein deacetylase/lipoamidase sirtuin 4: Sirt4; NAD-dependent protein deacetylase sirtuin 6: Sirt6.
* Nicotinamide D-ribonucleotide => Nicotinamide-beta-riboside. Nicotinamide D-ribonucleotide + H2O <=> Nicotinamide-beta-riboside + Orthophosphate (R02323, EC 3.1.3.5). Catalysed by 5'-nucleotidase: Nt5b, 135961872; 5'-nucleotidase: 135960241.
* Nicotinamide-beta-riboside <=> Nicotinamide. Nicotinamide-beta-riboside + Orthophosphate <=> Nicotinamide + alpha-D-Ribose 1-phosphate (R02294, EC 2.4.2.1). Catalysed by purine-nucleoside phosphorylase: 135953400.

This pathway is Nicotinate and nicotinamide metabolism - Calliphora vicina (urban bluebottle blowfly).
KEGG pathway cvj00760
Class: Metabolism > Metabolism of cofactors and vitamins
